EMBL GEMs Lactobacillus farraginis DSM 18382 JCM 14108: NAD Metabolism
Organism: Lactobacillus farraginis DSM 18382 JCM 14108
5 reactions and 2 genes.
The model file names no subsystems; reactions are grouped by the subsystem or pathway that their identifiers have in BiGG, VMH, KEGG or MetaCyc, so a group may be only a fragment of its pathway.

reaction | equation | compartment | EC | gene rule | PMID
NADS2: Nicotinate-mononucleotide adenylyltransferase | ATP + Deamino-NAD+ + L-Glutamine + H2O → AMP + L-Glutamate + H+ + NAD+ + Diphosphate | cytosol | 6.3.5.1 | WP_035179285.1 | -
NMNHYD: Nicotinamide ribonucleotide phosphohydrolase | H2O + NMN → Phosphate + N Ribosylnicotinamide C11H15N2O5 | cytosol | 3.1.3.5 | WP_035177195.1 | -
PNP: Purine nucleoside phosphorylase | Phosphate + N Ribosylnicotinamide C11H15N2O5 ⇌ H+ + Nicotinamide + Alpha-D-Ribose 1-phosphate | cytosol | 2.4.2.1 | - | -
NP1: Nucleotide phosphatase | H+ + Nicotinate + Alpha-D-Ribose 1-phosphate → Phosphate + Nicotinate D-ribonucleoside | cytosol | 2.4.2.1 | - | -
NICRNS: Nicotinate D-ribonucleotide synthase (ATP) | ATP + Nicotinate D-ribonucleoside → ADP + H+ + Nicotinate D-ribonucleotide | cytosol | 2.7.1.173 | WP_035177195.1 | -